Target: CAPN2
Organism: Homo sapiens
Evidence: text mining, prediction, high-throughput screens or automatic expansion of pathway diagrams; not curated as such by hand
Identifier: P17655
Protein name: Calpain-2 catalytic subunit

Text-mined or predicted regulation:
1. Transcription factors without a cited paper, each regulates transcription of CAPN2: ATF1, ATF3, ATF7, BACH1, CREB1, CREB3, CTCFL, E2F6, E2F7, ELF1, ELF3, ETS1, FOSL1, FOSL2, FOXA2, FOXK2, FOXP2, GATA6, GFI1B, GRHL2, HHEX, HINFP, HNF1B, IKZF1, IRF1, JUN, JUNB, JUND, KDM5B, KLF1, KLF4, KLF6, MAFF, MAX, MAZ, MXI1, MYCN, MYNN, MYOD1, NEUROD1, NFE2, NFE2L2, NFKB1, NFKB2, NFYA, NR1H2, NR2F2, PAX6, PBX3, PGR, PKNOX1, PPARG, RELA, RELB, REST, RXRA, SMAD1, SMAD3, SNAI2, SNAPC4, SOX6, SP1, STAT3, TBP, TCF12, TEAD2, TEAD4, TFAP4, TP63, TWIST1, YY1, ZC3H8, ZEB2, ZHX1, ZNF143, ZNF175, ZNF24, ZNF263, ZNF318, ZNF589, ZNF639, ZNF644, ZNF750, ZNF766, ZZZ3 [ReMap, DoRothEA confidence D]; CEBPA, HNF4A, PRDM14 [PAZAR, DoRothEA confidence D]; CTCF, GATA3, MITF, TFAP2C [PAZAR, ReMap, DoRothEA confidence B]; ESRRA, NFIC [HOCOMOCO, ReMap, DoRothEA confidence C]; FOS [ENCODE-proximal, PAZAR, ReMap, DoRothEA confidence B]; FOXA1, GATA2 [ENCODE-proximal, PAZAR, DoRothEA confidence D]; NR3C1 [ENCODE-proximal, ReMap, DoRothEA confidence D]; RAD21 [ENCODE-proximal]; SRF [HOCOMOCO, JASPAR, ReMap, DoRothEA confidence C]; TAF1 [ENCODE-distal]; TEAD1 [ARACNe-GTEx, ReMap, DoRothEA confidence C]